Organism: Pseudoduganella rivuli. Proteins placed by automatic annotation (unreviewed entries).

Sub-pathway: CTP from cytidine
Step 1 of 3: uridine/cytidine kinase (EC 2.7.1.48). Genes: udk (GJ700_27900, A0A7X2IT02)
  uridine + ATP = UMP + ADP + H(+) [RHEA:16825]
  cytidine + ATP = CMP + ADP + H(+) [RHEA:24674]

Pathway: CTP biosynthesis via salvage pathway (pyrimidine metabolism) in Pseudoduganella rivuli.
